Organism: Salvia bowleyana
Source: MapMan bin assignment (PLAZA 5.0)

Controlled reactive oxygen generation (6):
SalBow1G2234, SalBow1G2981, SalBow3G3980, SalBow5G4260, SalBow5G5646, SalBow7G2515

Enzymatic reactive oxygen scavenging (13):
SalBow6G7208, SalBow6G1068, SalBow3G1773, SalBow4G1875, SalBow1G6817, SalBow1G5894, SalBow7G0281, SalBow2G0030, SalBow5G3657, SalBow6G2166, SalBow5G0307, SalBow2G2402, SalBow6G5638

Glutathione-based regulation (44):
SalBow1G0525 SalBow1G3061 SalBow1G7467 SalBow1G8218 SalBow2G0423 SalBow2G0971 SalBow2G1118 SalBow2G1970 SalBow2G2899 SalBow2G3207 SalBow3G1118 SalBow3G1413 SalBow3G2006 SalBow3G3421 SalBow3G4098 SalBow3G4309 SalBow3G4345 SalBow3G4388 SalBow4G1064 SalBow4G1204 SalBow4G1260 SalBow4G2622 SalBow4G2765 SalBow4G2781 SalBow5G1731
SalBow5G3783 SalBow5G4155 SalBow5G4353 SalBow5G4479 SalBow6G1775 SalBow6G4800 SalBow6G5139 SalBow7G0290 SalBow7G0718 SalBow7G1838 SalBow7G2178 SalBow7G3822 SalBow7G4504 SalBow7G4640 SalBow7G4738 SalBow7G4745 SalBow8G3000 SalBow8G3599 SalBow8G3631

Thiol-based regulation (41):
SalBow1G1004, SalBow1G1449, SalBow1G5091, SalBow1G8037, SalBow2G0735, SalBow2G1689, SalBow3G1013, SalBow3G2889, SalBow3G3113, SalBow3G3404, SalBow3G3717, SalBow5G0254, SalBow5G0494, SalBow5G0692, SalBow5G0850, SalBow5G1791, SalBow5G2540, SalBow5G2912, SalBow5G3279, SalBow5G4045, SalBow5G5384, SalBow6G0240, SalBow6G0779, SalBow6G0941, SalBow6G1746,
SalBow6G2018, SalBow6G2288, SalBow6G4679, SalBow6G5250, SalBow6G5324, SalBow6G6755, SalBow7G1797, SalBow7G3643, SalBow8G0314, SalBow8G0825, SalBow8G0973, SalBow8G1325, SalBow8G1584, SalBow8G2871, SalBow8G3475, SalBow8G4785

Ascorbate-based regulation (41):
SalBow1G5074, SalBow2G1773, SalBow7G0132, SalBow6G1210, SalBow6G6064, SalBow1G0207, SalBow7G0523, SalBow3G3841, SalBow4G2248, SalBow6G1586, SalBow1G1584, SalBow5G0455, SalBow3G2503, SalBow6G2663, SalBow8G1299, SalBow5G5099, SalBow8G3189, SalBow6G1008, SalBow1G4849, SalBow8G0922, SalBow3G2841, SalBow5G4258, SalBow3G1795, SalBow4G2668, SalBow5G4069,
SalBow3G2557, SalBow2G3200, SalBow4G2383, SalBow3G0347, SalBow1G1045, SalBow5G5151, SalBow3G0133, SalBow4G0614, SalBow5G2511, SalBow5G2814, SalBow7G0771, SalBow8G0659, SalBow4G0382, SalBow1G3229, SalBow1G4334, SalBow8G5124

Tocopherol biosynthesis (16):
SalBow4G2873, SalBow7G3431, SalBow1G2057, SalBow4G1706, SalBow4G0016, SalBow3G2197, SalBow3G1300, SalBow4G1701, SalBow4G1479, SalBow7G3717, SalBow1G1504, SalBow7G3647, SalBow3G2252, SalBow4G0512, SalBow4G2979, SalBow4G2230

MapMan bin: Redox homeostasis
Identifier: 10
Child terms with annotated genes: Redox homeostasis > controlled reactive oxygen generation (6); Redox homeostasis > enzymatic reactive oxygen scavenging (13); Redox homeostasis > glutathione-based redox regulation (44); Redox homeostasis > thiol-based redox regulation (41); Redox homeostasis > ascorbate-based redox regulation (41); Redox homeostasis > tocopherol biosynthesis (16)
